# Cell cycle organisation > mitosis and meiosis > metaphase to anaphase transition > Anaphase-Promoting Complex/Cyclosome (APC/C)-dependent ubiquitination > APC/C E3 ubiquitin protein ligase complex > arc lamp subcomplex

Organism: Olea europaea
Source: MapMan bin assignment (PLAZA 5.0)

Cell cycle organisation > mitosis and meiosis > metaphase to anaphase transition > Anaphase-Promoting Complex/Cyclosome (APC/C)-dependent ubiquitination > APC/C E3 ubiquitin protein ligase complex > arc lamp subcomplex > component APC3 (2):
- Oeu041533.1
- Oeu053267.2

Cell cycle organisation > mitosis and meiosis > metaphase to anaphase transition > Anaphase-Promoting Complex/Cyclosome (APC/C)-dependent ubiquitination > APC/C E3 ubiquitin protein ligase complex > arc lamp subcomplex > component APC6 (1):
- Oeu005379.1

Cell cycle organisation > mitosis and meiosis > metaphase to anaphase transition > Anaphase-Promoting Complex/Cyclosome (APC/C)-dependent ubiquitination > APC/C E3 ubiquitin protein ligase complex > arc lamp subcomplex > component APC7 (2):
Oeu029260.1, Oeu032270.1

Cell cycle organisation > mitosis and meiosis > metaphase to anaphase transition > Anaphase-Promoting Complex/Cyclosome (APC/C)-dependent ubiquitination > APC/C E3 ubiquitin protein ligase complex > arc lamp subcomplex > component APC8 (1):
Oeu016330.1

Identifier: 13.3.3.1.1.2
Parent bin: Cell cycle organisation > mitosis and meiosis > metaphase to anaphase transition > Anaphase-Promoting Complex/Cyclosome (APC/C)-dependent ubiquitination > APC/C E3 ubiquitin protein ligase complex
Child terms with annotated genes: Cell cycle organisation > mitosis and meiosis > metaphase to anaphase transition > Anaphase-Promoting Complex/Cyclosome (APC/C)-dependent ubiquitination > APC/C E3 ubiquitin protein ligase complex > arc lamp subcomplex > component APC3 (2); Cell cycle organisation > mitosis and meiosis > metaphase to anaphase transition > Anaphase-Promoting Complex/Cyclosome (APC/C)-dependent ubiquitination > APC/C E3 ubiquitin protein ligase complex > arc lamp subcomplex > component APC6 (1); Cell cycle organisation > mitosis and meiosis > metaphase to anaphase transition > Anaphase-Promoting Complex/Cyclosome (APC/C)-dependent ubiquitination > APC/C E3 ubiquitin protein ligase complex > arc lamp subcomplex > component APC7 (2); Cell cycle organisation > mitosis and meiosis > metaphase to anaphase transition > Anaphase-Promoting Complex/Cyclosome (APC/C)-dependent ubiquitination > APC/C E3 ubiquitin protein ligase complex > arc lamp subcomplex > component APC8 (1)
